A KEGG organism pathway
Organism: Candidatus Pelagisphaera phototrophica (Prokaryotes > Bacteria > Verrucomicrobiota > Pelagisphaera)
Genes are placed on KEGG's reference pathway by orthology. The organism may not use every step.

## Reactions
  Phenylacetic acid => Phenylacetyl-CoA. ATP + Phenylacetic acid + CoA <=> AMP + Diphosphate + Phenylacetyl-CoA (R02539, EC 6.2.1.30). Catalysed by phenylacetate-CoA ligase: GA004_00250.
  Phenylpyruvate <=> L-Phenylalanine. L-Phenylalanine + 2-Oxoglutarate <=> Phenylpyruvate + L-Glutamate (R00694, EC 2.6.1.1, 2.6.1.9). Catalysed by aspartate aminotransferase: GA004_02220; histidinol-phosphate aminotransferase: GA004_00180, hisC (GA004_16585).
  2-Phenylacetamide => Phenylacetic acid. 2-Phenylacetamide + H2O <=> Phenylacetic acid + Ammonia (R02540, EC 3.5.1.4). Catalysed by amidase: GA004_02670, GA004_02675, GA004_02680, GA004_02685, GA004_02690, GA004_02705, GA004_08075, GA004_09160, GA004_09165, GA004_09180, GA004_09185.
  L-Phenylalanine => 2-Phenylacetamide. L-Phenylalanine + Oxygen <=> 2-Phenylacetamide + CO2 (R00698, EC 1.11.1.21). Catalysed by catalase-peroxidase: katG (GA004_11145).

This pathway is Phenylalanine metabolism - Candidatus Pelagisphaera phototrophica.
KEGG pathway ppht00360
Class: Metabolism > Amino acid metabolism
